Urea degradation in Salipiger aestuarii

Class: Nitrogen metabolism. Proteins placed by automatic annotation (unreviewed entries).

Sub-pathway: CO(2) and NH(3) from urea (urease route)
Step 1 of 1: urease (EC 3.5.1.5). Genes: ATI53_10449 (A0A327XUH9), ureA (ATI53_102944, A0A327XZG7), ureB (ATI53_102946, A0A327Y1F0), ureC (ATI53_10448, A0A327Y1T4), ureC (ATI53_102949, A0A327Y324), ATI53_1008109 (A0A327YH36), ureC (ATI53_1008108, A0A327YHQ1)
  urea + 2 H2O + H(+) = hydrogencarbonate + 2 NH4(+) [RHEA:20557]
